A KEGG organism pathway
Organism: Gluconobacter thailandicus (Prokaryotes > Bacteria > Alphaproteobacteria > Gluconobacter)
Genes are placed on KEGG's reference pathway by orthology. The organism may not use every step.

[Reactions]
- Cyclohexane-1-carboxylate => trans-4-Hydroxycyclohexanecarboxylate. Cyclohexane-1-carboxylate + 2 Reduced ferredoxin + Oxygen + 2 H+ <=> trans-4-Hydroxycyclohexanecarboxylate + 2 Oxidized ferredoxin + H2O (R13327, EC 1.14.15.40). Catalysed by 3-phenylpropionate/trans-cinnamate dioxygenase ferredoxin reductase component: FXF46_11600; ferredoxin, 2Fe-2S: FXF46_03610, FXF46_11605.
- 4-Methoxybenzoate => 4-Hydroxybenzoate. 4-Methoxybenzoate + Reduced acceptor + Oxygen <=> 4-Hydroxybenzoate + Formaldehyde + Acceptor + H2O (R01306, EC 1.14.99.15). Catalysed by 4-methoxybenzoate monooxygenase (O-demethylating): FXF46_11520.

This pathway is Benzoate degradation - Gluconobacter thailandicus.
KEGG pathway gti00362
Class: Metabolism > Xenobiotics biodegradation and metabolism
